Organism: Agrobacterium tumefaciens str. B6. Proteins placed by automatic annotation (unreviewed entries).

Sub-pathway: dimethylallyl diphosphate from (2E)-4-hydroxy-3-methylbutenyl diphosphate
Step 1 of 1: 4-hydroxy-3-methylbut-2-enyl diphosphate reductase (EC 1.17.7.4). Genes: ispH (AGR4A_Cc50108, A0A822UYE8)
  dimethylallyl diphosphate + 2 oxidized [2Fe-2S]-[ferredoxin] + H2O = (2E)-4-hydroxy-3-methylbut-2-enyl diphosphate + 2 reduced [2Fe-2S]-[ferredoxin] + 2 H(+) [RHEA:24825]
  isopentenyl diphosphate + 2 oxidized [2Fe-2S]-[ferredoxin] + H2O = (2E)-4-hydroxy-3-methylbut-2-enyl diphosphate + 2 reduced [2Fe-2S]-[ferredoxin] + 2 H(+) [RHEA:24488]

Pathway: dimethylallyl diphosphate biosynthesis (isoprenoid biosynthesis) in Agrobacterium tumefaciens str. B6.
